Organism: Heyndrickxia sporothermodurans. Proteins placed by automatic annotation (unreviewed entries).

Sub-pathway: spermidine from putrescine
Step 1 of 1: spermidine synthase (EC 2.5.1.16). Genes: speE (B4102_2054, A0A150KL40)
  S-adenosyl 3-(methylsulfanyl)propylamine + putrescine = S-methyl-5'-thioadenosine + spermidine + H(+) [RHEA:12721]

Pathway: spermidine biosynthesis (amine and polyamine biosynthesis) in Heyndrickxia sporothermodurans.
